Organism: Fragaria vesca

Inferred computationally, by protein orthology, from the curated rice pathway; names of forms and residue numbers follow that pathway's proteins.

Steps, following the curated links (steps without a link are placed after those that make their inputs):

1. ornithine carbamoyltransferase
Reaction: L-Cit + Pi -> L-Orn + CAP
Compartment: cytosol
Catalysed by: mrna15173.1-v1.0-hybrid, ornithine carbamoyltransferase activity (EC 2.1.3.3)
Where:
  L-Cit = L-citrulline zwitterion
  L-Orn = L-ornithinium(1+)
  CAP = carbamoyl phosphate(2-)
Follows, from another pathway: Synthesis of L-Ornithine catalyzed by acetyltransferase; Synthesis of L-Ornithine catalyzed by deacetylase; arginase
Leads to: step 2
Leads on, in another pathway, to: ornithine aminotransferase (L-glutamate-5-semialdehyde to L-ornithine)

2. ornithine aminotransferase
Reaction: L-Orn + 2OG -> L-Glu5S + L-Glu
Compartment: cytosol
Catalysed by: mrna30368.1-v1.0-hybrid, L-ornithine transaminase activity (EC 2.6.1.13)
Where:
  2OG = 2-oxoglutarate(2-)
  L-Glu5S = L-glutamic 5-semialdehyde zwitterion
  L-Glu = L-glutamate(1-)
Follows, from another pathway: arginase; glutamate-5-semialdehyde dehydrogenase
Leads to: step 1
Leads on, in another pathway, to: ornithine carbamoyltransferase (L-ornithine to L-citrulline)

3. pyrroline-5-carboxylate reductase
Reaction: 1PYR-5COOH + NAD(P)H + H+ -> L-Pro + NAD(P)+
Compartment: cytosol
Catalysed by: mrna21897.1-v1.0-hybrid, pyrroline-5-carboxylate reductase activity (EC 1.5.1.2)
Where:
  1PYR-5COOH = (S)-1-pyrroline-5-carboxylate
  NAD(P)H = any of NADH, NADPH
  L-Pro = L-proline zwitterion
  NAD(P)+ = any of NAD+, NADP+

Members (3): mrna15173.1-v1.0-hybrid, mrna21897.1-v1.0-hybrid, mrna30368.1-v1.0-hybrid

Pathway: Proline biosynthesis V (from arginine)
Plant Reactome R-FVE-1119318; GO: L-proline biosynthetic process (GO:0055129)

Parent pathway: Amino acid biosynthesis